Organism: Oryza brachyantha
Source: MapMan bin assignment (PLAZA 5.0)

Genes assigned to this bin (4):
- LOC102713332 (casparian strip membrane protein 5-like)
- LOC121055130 (casparian strip membrane protein 2-like)
- LOC102701272 (casparian strip membrane protein 3)
- LOC102718893 (casparian strip membrane protein 6)

MapMan bin: Cell wall organisation > Casparian strip formation > lignin polymerization scaffold protein (CASP)
Identifier: 21.10.3
Parent bin: Cell wall organisation > Casparian strip formation
